Organism: Saprospira grandis str. Lewin. Proteins placed by automatic annotation (unreviewed entries).

Sub-pathway: GDP-L-fucose from GDP-alpha-D-mannose
Step 2 of 2: GDP-L-fucose synthase (EC 1.1.1.271). Genes: fcl (SGRA_3599, H6L5S3)
  GDP-beta-L-fucose + NADP(+) = GDP-4-dehydro-alpha-D-rhamnose + NADPH + H(+) [RHEA:18885]

Pathway: GDP-L-fucose biosynthesis via de novo pathway (nucleotide-sugar biosynthesis) in Saprospira grandis str. Lewin.
